L-histidine biosynthesis in Brevibacterium marinum

Class: Amino-acid biosynthesis. Proteins placed by automatic annotation (unreviewed entries).

Sub-pathway: L-histidine from 5-phospho-alpha-D-ribose 1-diphosphate
Step 1 of 9: ATP phosphoribosyltransferase (EC 2.4.2.17). Genes: hisG (BKA07_002576, A0A846S650)
  1-(5-phospho-beta-D-ribosyl)-ATP + diphosphate = 5-phospho-alpha-D-ribose 1-diphosphate + ATP [RHEA:18473]
Step 2 of 9: phosphoribosyl-ATP diphosphatase (EC 3.6.1.31). Genes: hisE (BKA07_002577, A0A846S844)
  1-(5-phospho-beta-D-ribosyl)-ATP + H2O = 1-(5-phospho-beta-D-ribosyl)-5'-AMP + diphosphate + H(+) [RHEA:22828]
Step 3 of 9: phosphoribosyl-AMP cyclohydrolase (EC 3.5.4.19); phosphoribosyl-ATP diphosphatase (EC 3.6.1.31). Genes: hisI (BKA07_002571, A0A846S005)
  1-(5-phospho-beta-D-ribosyl)-5'-AMP + H2O = 1-(5-phospho-beta-D-ribosyl)-5-[(5-phospho-beta-D-ribosylamino)methylideneamino]imidazole-4-carboxamide [RHEA:20049]
  1-(5-phospho-beta-D-ribosyl)-ATP + H2O = 1-(5-phospho-beta-D-ribosyl)-5'-AMP + diphosphate + H(+) [RHEA:22828]
Step 4 of 9: 1-(5-phosphoribosyl)-5-[(5-phosphoribosylamino)methylideneamino]imidazole-4-carboxamide isomerase (EC 5.3.1.16). Genes: hisA (BKA07_002007, A0A846S694)
  1-(5-phospho-beta-D-ribosyl)-5-[(5-phospho-beta-D-ribosylamino)methylideneamino]imidazole-4-carboxamide = 5-[(5-phospho-1-deoxy-D-ribulos-1-ylimino)methylamino]-1-(5-phospho-beta-D-ribosyl)imidazole-4-carboxamide [RHEA:15469]
Step 5 of 9: imidazole glycerol-phosphate synthase (EC 4.3.2.10). Genes: hisF (BKA07_002572, A0A846S9R4)
  5-[(5-phospho-1-deoxy-D-ribulos-1-ylimino)methylamino]-1-(5-phospho-beta-D-ribosyl)imidazole-4-carboxamide + L-glutamine = D-erythro-1-(imidazol-4-yl)glycerol 3-phosphate + 5-amino-1-(5-phospho-beta-D-ribosyl)imidazole-4-carboxamide + L-glutamate + H(+) [RHEA:24793]
Step 5 of 9: imidazole glycerol-phosphate synthase (EC 4.3.2.10); glutaminase (EC 3.5.1.2). Genes: hisH (BKA07_002006, A0A846S4E6)
  5-[(5-phospho-1-deoxy-D-ribulos-1-ylimino)methylamino]-1-(5-phospho-beta-D-ribosyl)imidazole-4-carboxamide + L-glutamine = D-erythro-1-(imidazol-4-yl)glycerol 3-phosphate + 5-amino-1-(5-phospho-beta-D-ribosyl)imidazole-4-carboxamide + L-glutamate + H(+) [RHEA:24793]
  L-glutamine + H2O = L-glutamate + NH4(+) [RHEA:15889]
Step 6 of 9: imidazoleglycerol-phosphate dehydratase (EC 4.2.1.19). Genes: hisB (BKA07_002004, A0A846RT69)
  D-erythro-1-(imidazol-4-yl)glycerol 3-phosphate = 3-(imidazol-4-yl)-2-oxopropyl phosphate + H2O [RHEA:11040]
Step 7 of 9: histidinol-phosphate transaminase (EC 2.6.1.9). Genes: hisC (BKA07_001731, A0A846RXL5), hisC (BKA07_002003, A0A846S1P2), hisC (BKA07_003540, A0A846S436)
  L-histidinol phosphate + 2-oxoglutarate = 3-(imidazol-4-yl)-2-oxopropyl phosphate + L-glutamate [RHEA:23744]
Step 8 of 9: histidinol-phosphatase (EC 3.1.3.15). Genes: BKA07_002785 (A0A846S2H4)
  L-histidinol phosphate + H2O = L-histidinol + phosphate [RHEA:14465]
Step 9 of 9: histidinol dehydrogenase (EC 1.1.1.23). Genes: hisD (BKA07_002217, A0A846S6Y6)
  L-histidinol + 2 NAD(+) + H2O = L-histidine + 2 NADH + 3 H(+) [RHEA:20641]
